Organism: Sulfobacillus harzensis. Proteins placed by automatic annotation (unreviewed entries).

Sub-pathway: FAD from FMN
Step 1 of 1: FAD synthase (EC 2.7.7.2); riboflavin kinase (EC 2.7.1.26). Genes: HIJ39_05650 (A0A7Y0L260)
  FMN + ATP + H(+) = FAD + diphosphate [RHEA:17237]
  riboflavin + ATP = FMN + ADP + H(+) [RHEA:14357]

Pathway: FAD biosynthesis (cofactor biosynthesis) in Sulfobacillus harzensis.
